Responses to stimuli: abiotic stimuli and stresses

Organism: Populus trichocarpa
Source: Plant Reactome R-PTI-8932729; GO: response to stimulus (GO:0050896)

Inferred computationally, by protein orthology, from the curated rice pathway; names of forms and residue numbers follow that pathway's proteins.

Contains the pathways:
- Response to cold temperature
- Response to submergence
- Response to Drought
- Flowering under drought stress
- Response to heavy metals
- Response to salinity
- Gravitropism under normal or artificial gravity environments

Participating genes (sub-pathways included) (295): GXM3, KNOX, LOC112326438, LOC112327500, LOC112327632, LOC112327644, LOC127905460, LOC18094260, LOC18094316, LOC18094446, LOC18094593, LOC18094856, LOC18095445, LOC18095931, LOC18096146, LOC18096210, LOC18096682, LOC18097047, LOC18097620, LOC18097783, LOC18097834, LOC18098131, LOC18098161, LOC18098174, LOC18098251, LOC18098343, LOC18098444, LOC18098678, LOC18098837, LOC18098883, LOC18099144, LOC18099145, LOC18099166, LOC18099308, LOC18099311, LOC18100061, LOC18100192, LOC18100194, LOC18100289, LOC18102197, LOC18102239, LOC18102996, LOC18103326, LOC18104205, LOC18104243, LOC18104343, LOC18104860, LOC18104874, LOC18104883, LOC18105008, LOC18105142, LOC18105151, LOC18105712, LOC18105755, LOC18105787, LOC18107295, LOC18107391, LOC18107444, LOC18108361, LOC18108372, LOC18109687, LOC18109980, LOC18110347, LOC18111132, LOC7453898, LOC7453900, LOC7453934, LOC7454239, LOC7454423, LOC7454469, LOC7454904, LOC7454914, LOC7454934, LOC7454948, LOC7455006, LOC7455034, LOC7455192, LOC7455231, LOC7455267, LOC7455379, LOC7455384, LOC7455795, LOC7455888, LOC7455933, LOC7455998, LOC7456025, LOC7456345, LOC7456364, LOC7456676, LOC7456918, LOC7457389, LOC7458124, LOC7458387, LOC7458552, LOC7459190, LOC7459217, LOC7459792, LOC7460051, LOC7460054, LOC7460210, LOC7460270, LOC7460965, LOC7460972, LOC7461246, LOC7462280, LOC7462847, LOC7462867, LOC7462875, LOC7462880, LOC7462922, LOC7463003, LOC7463049, LOC7463321, LOC7463709, LOC7463721, LOC7463727, LOC7464092, LOC7464319, LOC7464543, LOC7464719, LOC7464815, LOC7465281, LOC7465416, LOC7465941, LOC7466075, LOC7466297, LOC7466451, LOC7466781, LOC7466792, LOC7466917, LOC7467032, LOC7467181, LOC7467183, LOC7467364, LOC7467507, LOC7467562, LOC7467814, LOC7467939, LOC7468058, LOC7468389, LOC7468417, LOC7468447, LOC7468722, LOC7468810, LOC7468904, LOC7468942, LOC7468968, LOC7468985, LOC7469083, LOC7469630, LOC7469930, LOC7470001, LOC7470181, LOC7470188, LOC7470679, LOC7470691, LOC7470706, LOC7470743, LOC7471517, LOC7471518, LOC7471643, LOC7471741, LOC7472306, LOC7472663, LOC7472992, LOC7473461, LOC7473558, LOC7473872, LOC7473899, LOC7474431, LOC7475044, LOC7475519, LOC7475756, LOC7475929, LOC7476777, LOC7476863, LOC7477121, LOC7477418, LOC7477625, LOC7477648, LOC7477763, LOC7477824, LOC7478010, LOC7478017, LOC7478075, LOC7478176, LOC7478524, LOC7478776, LOC7478823, LOC7478831, LOC7478868, LOC7478899, LOC7479050, LOC7479078, LOC7479176, LOC7479256, LOC7479666, LOC7479705, LOC7479731, LOC7479881, LOC7480015, LOC7480083, LOC7480100, LOC7480359, LOC7480674, LOC7481177, LOC7481518, LOC7481574, LOC7481684, LOC7481713, LOC7481831, LOC7482117, LOC7482152, LOC7482159, LOC7482281, LOC7482347, LOC7482476, LOC7482822, LOC7482898, LOC7483100, LOC7483639, LOC7483931, LOC7483952, LOC7484052, LOC7484341, LOC7484581, LOC7485216, LOC7485540, LOC7485591, LOC7485665, LOC7485683, LOC7485724, LOC7485825, LOC7485902, LOC7486361, LOC7486369, LOC7486477, LOC7487520, LOC7487835, LOC7488139, LOC7488392, LOC7488408, LOC7488870, LOC7489125, LOC7489126, LOC7489150, LOC7489343, LOC7489491, LOC7489706, LOC7489746, LOC7490003, LOC7490036, LOC7490190, LOC7490313, LOC7490820, LOC7490917, LOC7490918, LOC7491076, LOC7491126, LOC7491133, LOC7491174, LOC7491363, LOC7491408, LOC7491961, LOC7492469, LOC7492767, LOC7493230, LOC7493898, LOC7494249, LOC7494498, LOC7494613, LOC7494695, LOC7495144, LOC7495478, LOC7495978, LOC7495988, LOC7496131, LOC7497052, LOC7497347, LOC7497617, LOC7497840, LOC7498057, LOC7498148, LOC7498182, NRAMP6.2, PRX26, Potri.001G114300.v4.1, Potri.001G284301.v4.1, Potri.001G284600.v4.1, Potri.005G181000.v4.1, Potri.007G097600.v4.1, Potri.009G152200.v4.1, Potri.009G152300.v4.1, Potri.012G024700.v4.1, Potri.013G158600.v4.1
Oryza sativa Japonica Group genes: CPK13, CPK5, RBOHE, RBOHF